Membrane Lipid Metabolism in Mycoplasma leonicaptivi ATCC 49890
Subsystem of EMBL GEMs Mycoplasma leonicaptivi ATCC 49890, a genome-scale metabolic model of Mycoplasma leonicaptivi ATCC 49890. It holds 9 reactions.
The model file names no subsystems; reactions are grouped by the subsystem or pathway that their identifiers have in BiGG, VMH, KEGG or MetaCyc, so a group may be only a fragment of its pathway.

1. Acetyl-CoA C-acetyltransferase, EC 2.3.1.9
   2 Acetyl-CoA <=> Acetoacetyl-CoA + CoA  (cytosol)

2. Acetyl-CoA carboxylase, EC 6.4.1.2
   Acetyl-CoA + ATP + Bicarbonate => ADP + H+ + Malonyl-CoA + Phosphate  (cytosol)

3. Malonyl-CoA-ACP transacylase, EC 2.3.1.86
   Acyl carrier protein + Malonyl-CoA <=> CoA + Malonyl-[acyl-carrier protein]  (cytosol)

4. Fatty acid biosynthesis (n-C14:1)
   Acetoacetyl-ACP + 16 H+ + 5 Malonyl-[acyl-carrier protein] + 11 NADPH => 5 Acyl carrier protein + 5 CO2 + 6 H2O + 11 NADP+ + Cis-tetradec-7-enoyl-[acyl-carrier protein] (n-C14:1)  (cytosol)

5. Beta-ketoacyl-ACP synthase (2), EC 2.3.1.180
   Acetyl-CoA + H+ + Malonyl-[acyl-carrier protein] => Acetoacetyl-ACP + CO2 + CoA  (cytosol)

6. Acyl-CoA dehydrogenase (tetradecanoyl-CoA), EC 1.3.99.3
   FAD + Tetradecanoyl-CoA (n-C14:0CoA) <=> FADH2 + Trans-Tetradec-2-enoyl-CoA  (cytosol)

7. 3-cis-2-trans-enoyl-CoA isomerase, EC 5.3.3.8
   Tetradecenoyl-CoA (n-C14:1CoA) <=> Trans-Tetradec-2-enoyl-CoA  (cytosol)

8. 3-hydroxyacyl-CoA dehydratase (3-hydroxytetradecanoyl-CoA), EC 4.2.1.74
   (S)-3-Hydroxytetradecanoyl-CoA <=> H2O + Trans-Tetradec-2-enoyl-CoA  (cytosol)

9. 3-hydroxyacyl-CoA dehydrogenase (3-oxotetradecanoyl-CoA), EC 1.1.1.35
   3-Oxotetradecanoyl-CoA + H+ + NADH <=> (S)-3-Hydroxytetradecanoyl-CoA + NAD+  (cytosol)